Pathway: Terpenoid backbone biosynthesis - Kerstersia gyiorum
KEGG pathway kgy00900
Organism: Kerstersia gyiorum (Prokaryotes > Bacteria > Betaproteobacteria > Kerstersia)
Derived from the reference map by orthology, which does not show that the pathway is active here.
Class: Metabolism > Metabolism of terpenoids and polyketides

Terpenoids, also known as isoprenoids, are a large class of natural products consisting of isoprene (C5) units. There are two biosynthetic pathways, the mevalonate pathway and the non-mevalonate pathway or the MEP/DOXP pathway, for the terpenoid building blocks: isopentenyl diphosphate (IPP) and dimethylallyl diphosphate (DMAPP). The action of prenyltransferases then generates higher-order building blocks: geranyl diphosphate (GPP), farsenyl diphosphate (FPP), and geranylgeranyl diphosphate (GGPP), which are the precursors of monoterpenoids (C10), sesquiterpenoids (C15), and diterpenoids (C20), respectively. Condensation of these building blocks gives rise to the precursors of sterols (C30) and carotenoids (C40). The MEP/DOXP pathway is absent in higher animals and fungi, but in green plants the MEP/DOXP and mevalonate pathways co-exist in separate cellular compartments. The MEP/DOXP pathway, operating in the plastids, is responsible for the formation of essential oil monoterpenes and linalyl acetate, some sesquiterpenes, diterpenes, and carotenoids and phytol. The mevalonate pathway, operating in the cytosol, gives rise to triterpenes, sterols, and most sesquiterpenes.

C5 isoprenoid biosynthesis, non-mevalonate pathway (module M00096, partly present):
1) D-Glyceraldehyde 3-phosphate + Pyruvate <=> 1-Deoxy-D-xylulose 5-phosphate. Pyruvate + D-Glyceraldehyde 3-phosphate <=> 1-Deoxy-D-xylulose 5-phosphate + CO2 (R05636, EC 2.2.1.7). Catalysed by 1-deoxy-D-xylulose-5-phosphate synthase: EHF36_05465.
2) 1-Deoxy-D-xylulose 5-phosphate => 2-C-Methyl-D-erythritol 4-phosphate. 2-C-Methyl-D-erythritol 4-phosphate + NADP+ <=> 1-Deoxy-D-xylulose 5-phosphate + NADPH + H+ (R05688, EC 1.1.1.267). Catalysed by 1-deoxy-D-xylulose-5-phosphate reductoisomerase: EHF36_08595.
3) 2-C-Methyl-D-erythritol 4-phosphate => 4-(Cytidine 5'-diphospho)-2-C-methyl-D-erythritol. 2-C-Methyl-D-erythritol 4-phosphate + CTP <=> 4-(Cytidine 5'-diphospho)-2-C-methyl-D-erythritol + Diphosphate (R05633, EC 2.7.7.60). Catalysed by 2-C-methyl-D-erythritol 4-phosphate cytidylyltransferase: EHF36_14060.
4) 4-(Cytidine 5'-diphospho)-2-C-methyl-D-erythritol => 2-Phospho-4-(cytidine 5'-diphospho)-2-C-methyl-D-erythritol. 4-(Cytidine 5'-diphospho)-2-C-methyl-D-erythritol + ATP <=> 2-Phospho-4-(cytidine 5'-diphospho)-2-C-methyl-D-erythritol + ADP (R05634, EC 2.7.1.148). Catalysed by 4-diphosphocytidyl-2-C-methyl-D-erythritol kinase: EHF36_03135.
5) 2-Phospho-4-(cytidine 5'-diphospho)-2-C-methyl-D-erythritol => 2-C-Methyl-D-erythritol 2,4-cyclodiphosphate. 2-Phospho-4-(cytidine 5'-diphospho)-2-C-methyl-D-erythritol <=> 2-C-Methyl-D-erythritol 2,4-cyclodiphosphate + CMP (R05637, EC 4.6.1.12). Catalysed by 2-C-methyl-D-erythritol 2,4-cyclodiphosphate synthase: EHF36_14055.
6) 2-C-Methyl-D-erythritol 2,4-cyclodiphosphate => 1-Hydroxy-2-methyl-2-butenyl 4-diphosphate. 2-C-Methyl-D-erythritol 2,4-cyclodiphosphate + 2 Reduced ferredoxin <=> 1-Hydroxy-2-methyl-2-butenyl 4-diphosphate + H2O + 2 Oxidized ferredoxin (R08689, EC 1.17.7.1). Catalysed by (E)-4-hydroxy-3-methylbut-2-enyl-diphosphate synthase: EHF36_06825. Alternatively: 1-Hydroxy-2-methyl-2-butenyl 4-diphosphate + H2O + Oxidized flavodoxin <=> 2-C-Methyl-D-erythritol 2,4-cyclodiphosphate + Reduced flavodoxin (R10859, EC 1.17.7.3). Catalysed by (E)-4-hydroxy-3-methylbut-2-enyl-diphosphate synthase: EHF36_06825.
7) 1-Hydroxy-2-methyl-2-butenyl 4-diphosphate => Isopentenyl diphosphate. 1-Hydroxy-2-methyl-2-butenyl 4-diphosphate + 2 Reduced ferredoxin + 2 H+ <=> Isopentenyl diphosphate + 2 Oxidized ferredoxin + H2O (R05884, EC 1.17.7.4). Catalysed by 4-hydroxy-3-methylbut-2-en-1-yl diphosphate reductase: EHF36_06915.
8) Isopentenyl diphosphate <=> Dimethylallyl diphosphate. Reaction R01123. No gene is listed for this step.

C10-C20 isoprenoid biosynthesis, bacteria (module M00364, partly present):
1) Dimethylallyl diphosphate + Isopentenyl diphosphate => Geranyl diphosphate. Dimethylallyl diphosphate + Isopentenyl diphosphate <=> Diphosphate + Geranyl diphosphate (R01658, EC 2.5.1.1). Catalysed by farnesyl diphosphate synthase: EHF36_05460.
2) Geranyl diphosphate + Isopentenyl diphosphate => trans,trans-Farnesyl diphosphate. Geranyl diphosphate + Isopentenyl diphosphate <=> Diphosphate + trans,trans-Farnesyl diphosphate (R02003, EC 2.5.1.10). Catalysed by farnesyl diphosphate synthase: EHF36_05460.
3) trans,trans-Farnesyl diphosphate + Isopentenyl diphosphate => Geranylgeranyl diphosphate. Reaction R02061. No gene is listed for this step.

Further reactions:
- Acetyl-CoA <=> Acetoacetyl-CoA. 2 Acetyl-CoA <=> CoA + Acetoacetyl-CoA (R00238, EC 2.3.1.9). Catalysed by acetyl-CoA C-acetyltransferase: EHF36_09940, EHF36_02280, EHF36_07865, EHF36_03770.
- (S)-3-Hydroxy-3-methylglutaryl-CoA <=> (R)-Mevalonate. (R)-Mevalonate + CoA + 2 NAD+ <=> (S)-3-Hydroxy-3-methylglutaryl-CoA + 2 NADH + 2 H+ (R02081, EC 1.1.1.88). Catalysed by hydroxymethylglutaryl-CoA reductase: EHF36_05560.
- trans-Anhydromevalonate 5-phosphate => Isopentenyl phosphate. trans-Anhydromevalonate 5-phosphate <=> Isopentenyl phosphate + CO2 (R12895, EC 4.1.1.126). Catalysed by flavin prenyltransferase: EHF36_00725.
- 1-Hydroxy-2-methyl-2-butenyl 4-diphosphate => Dimethylallyl diphosphate. Dimethylallyl diphosphate + 2 Oxidized ferredoxin + H2O <=> 1-Hydroxy-2-methyl-2-butenyl 4-diphosphate + 2 Reduced ferredoxin + 2 H+ (R08210, EC 1.17.7.4). Catalysed by 4-hydroxy-3-methylbut-2-en-1-yl diphosphate reductase: EHF36_06915.
- trans,trans-Farnesyl diphosphate => di-trans,poly-cis-Undecaprenyl diphosphate. trans,trans-Farnesyl diphosphate + 8 Isopentenyl diphosphate <=> di-trans,poly-cis-Undecaprenyl diphosphate + 8 Diphosphate (R06447, EC 2.5.1.31). Catalysed by undecaprenyl diphosphate synthase: uppS (EHF36_08585).
- trans,trans-Farnesyl diphosphate => all-trans-Octaprenyl diphosphate. trans,trans-Farnesyl diphosphate + 5 Isopentenyl diphosphate <=> all-trans-Octaprenyl diphosphate + 5 Diphosphate (R09248, EC 2.5.1.90). Catalysed by octaprenyl-diphosphate synthase: EHF36_02155.
- S-Farnesyl protein => Protein C-terminal S-farnesyl-L-cysteine. S-Farnesyl protein + H2O <=> Protein C-terminal S-farnesyl-L-cysteine + Peptide (R09845, EC 3.4.24.84). Catalysed by STE24 endopeptidase: EHF36_05190.
